Chloroalkane and chloroalkene degradation in unclassified Ruminococcus (metagenomic species pangenome msp_1833)
Subsystem of Gut microbiome atlas model msp_1833, a genome-scale metabolic model of unclassified Ruminococcus (metagenomic species pangenome msp_1833). It holds 3 reactions.
The model file names no subsystems; reactions are grouped by the subsystem or pathway that their identifiers have in BiGG, VMH, KEGG or MetaCyc, so a group may be only a fragment of its pathway.

1. rxn06926, EC 1.18.6.1
   H2O + ATP + H+ + Ethyne + Reducedferredoxin ⇌ ADP + Phosphate + Ethylene + Oxidizedferredoxin  (cytosol)

2. trans-3-Chloro-2-propene-1-ol:NAD+ oxidoreductase, EC 1.1.1.1
   NAD + trans-3-Chloro-2-propene-1-ol ⇌ NADH + H+ + 3-Chloroallyl aldehyde  (cytosol)

3. cis-3-Chloro-2-propene-1-ol:NAD+ oxidoreductase, EC 1.1.1.1
   NAD + cis-3-Chloro-2-propene-1-ol ⇌ NADH + H+ + cis-3-Chloroallyl aldehyde  (cytosol)